Urea cycle in Coprinopsis cinerea okayama7#130

Class: Nitrogen metabolism. Proteins placed by automatic annotation (unreviewed entries).

Sub-pathway: L-ornithine and urea from L-arginine
Step 1 of 1: arginase (EC 3.5.3.1). Genes: CC1G_01098 (A8NEI4)
  L-arginine + H2O = urea + L-ornithine [RHEA:20569]
